Organism: Utricularia gibba
Source: MapMan bin assignment (PLAZA 5.0)

Genes assigned to this bin (1):
- unitig_899.g14962

MapMan bin: Cell cycle organisation > cell cycle control > cyclin-dependent regulation > cyclin-dependent protein kinase complex > scaffolding component CKS
Identifier: 13.1.1.2.8
Parent bin: Cell cycle organisation > cell cycle control > cyclin-dependent regulation > cyclin-dependent protein kinase complex
